Glycine biosynthesis in Roseovarius mucosus

Class: Amino-acid biosynthesis. Proteins placed by automatic annotation (unreviewed entries).

Sub-pathway: glycine from L-serine
Step 1 of 1: glycine hydroxymethyltransferase (EC 2.1.2.1). Genes: glyA2 (ROSMUCSMR3_03814, A0A1V0RU19)
  (6R)-5,10-methylene-5,6,7,8-tetrahydrofolate + glycine + H2O = (6S)-5,6,7,8-tetrahydrofolate + L-serine [RHEA:15481]
